Organism: Chlorocebus sabaeus
Source: Rat Genome Database Pathway Ontology annotations
Evidence codes: ISO sequence orthology

Genes annotated directly: ISO from SMPDB (7):
BPNT1 CHST11 PAPSS2 SULT1A1 SULT1E1 SULT2B1 SUOX

Pathway: sulfite oxidase deficiency pathway
An autosomal recessive inherited condition resulting from alteration in sulfur metabolism. It exhibits severe neurological symptoms in the neonatal period and is possibly fatal.
Identifier: PW:0001647
Synonyms: isolated sulfite oxidase deficiency pathway; sulfocysteinuria pathway
Parent terms: is a inborn error of amino acid metabolism pathway
